Terpenoid backbone biosynthesis - Purpureocillium lilacinum
KEGG pathway plj00900
Organism: Purpureocillium lilacinum (Eukaryotes > Fungi > Ascomycetes > Sordariomycetes)
Projected from a reference pathway through KEGG orthologs, so not all of it need apply to this organism.
Class: Metabolism > Metabolism of terpenoids and polyketides

[C5 isoprenoid biosynthesis, mevalonate pathway (module M00095, complete in this genome)]
1) Acetyl-CoA <=> Acetoacetyl-CoA. 2 Acetyl-CoA <=> CoA + Acetoacetyl-CoA (R00238, EC 2.3.1.9). Catalysed by acetyl-CoA C-acetyltransferase: PLICBS_000864 (28883138), PLICBS_010077 (28892169).
2) Acetoacetyl-CoA + Acetyl-CoA => (S)-3-Hydroxy-3-methylglutaryl-CoA. (S)-3-Hydroxy-3-methylglutaryl-CoA + CoA <=> Acetyl-CoA + H2O + Acetoacetyl-CoA (R01978, EC 2.3.3.10). Catalysed by hydroxymethylglutaryl-CoA synthase: PLICBS_007715 (28886229).
3) (S)-3-Hydroxy-3-methylglutaryl-CoA => (R)-Mevalonate. (R)-Mevalonate + CoA + 2 NADP+ <=> (S)-3-Hydroxy-3-methylglutaryl-CoA + 2 NADPH + 2 H+ (R02082, EC 1.1.1.34). Catalysed by hydroxymethylglutaryl-CoA reductase (NADPH): PLICBS_009952 (28892300).
4) (R)-Mevalonate => (R)-5-Phosphomevalonate. ATP + (R)-Mevalonate <=> ADP + (R)-5-Phosphomevalonate (R02245, EC 2.7.1.36). Catalysed by mevalonate kinase: PLICBS_009789 (28890460).
5) (R)-5-Phosphomevalonate => (R)-5-Diphosphomevalonate. ATP + (R)-5-Phosphomevalonate <=> ADP + (R)-5-Diphosphomevalonate (R03245, EC 2.7.4.2). Catalysed by phosphomevalonate kinase: PLICBS_000856 (28883147).
6) (R)-5-Diphosphomevalonate => Isopentenyl diphosphate. ATP + (R)-5-Diphosphomevalonate <=> ADP + Orthophosphate + Isopentenyl diphosphate + CO2 (R01121, EC 4.1.1.33). Catalysed by diphosphomevalonate decarboxylase: PLICBS_007534 (90643241).
7) Isopentenyl diphosphate <=> Dimethylallyl diphosphate (R01123, EC 5.3.3.2). Catalysed by isopentenyl-diphosphate Delta-isomerase: PLICBS_000833 (28883171).

[C10-C20 isoprenoid biosynthesis, non-plant eukaryotes (module M00367, complete in this genome)]
1) Dimethylallyl diphosphate + Isopentenyl diphosphate => Geranyl diphosphate. Dimethylallyl diphosphate + Isopentenyl diphosphate <=> Diphosphate + Geranyl diphosphate (R01658, EC 2.5.1.1). Catalysed by farnesyl diphosphate synthase: PLICBS_009476 (28890138); geranylgeranyl diphosphate synthase, type III: PLICBS_004997 (28890644).
2) Geranyl diphosphate + Isopentenyl diphosphate => trans,trans-Farnesyl diphosphate. Geranyl diphosphate + Isopentenyl diphosphate <=> Diphosphate + trans,trans-Farnesyl diphosphate (R02003, EC 2.5.1.10). Catalysed by farnesyl diphosphate synthase: PLICBS_009476; geranylgeranyl diphosphate synthase, type III: PLICBS_004997.
3) trans,trans-Farnesyl diphosphate + Isopentenyl diphosphate => Geranylgeranyl diphosphate. trans,trans-Farnesyl diphosphate + Isopentenyl diphosphate <=> Diphosphate + Geranylgeranyl diphosphate (R02061, EC 2.5.1.29). Catalysed by geranylgeranyl diphosphate synthase, type III: PLICBS_004997.

[Further reactions]
  trans-Anhydromevalonate 5-phosphate => Isopentenyl phosphate. trans-Anhydromevalonate 5-phosphate <=> Isopentenyl phosphate + CO2 (R12895, EC 4.1.1.126). Catalysed by flavin prenyltransferase: PLICBS_007771 (28886287).
  trans,trans-Farnesyl diphosphate => ditrans,polycis-Polyprenyl diphosphate. trans,trans-Farnesyl diphosphate + n Isopentenyl diphosphate <=> ditrans,polycis-Polyprenyl diphosphate + n Diphosphate (R05556, EC 2.5.1.87). Catalysed by ditrans,polycis-polyprenyl diphosphate synthase: PLICBS_008368 (28889163); dehydrodolichyl diphosphate syntase complex subunit NUS1: PLICBS_007044 (28885490).
  trans,trans-Farnesyl diphosphate => all-trans-Hexaprenyl diphosphate. trans,trans-Farnesyl diphosphate + 3 Isopentenyl diphosphate <=> all-trans-Hexaprenyl diphosphate + 3 Diphosphate (R09245, EC 2.5.1.83). Catalysed by hexaprenyl diphosphate synthase: PLICBS_005461 (28884193).
  trans,trans-Farnesyl diphosphate => S-Farnesyl protein. trans,trans-Farnesyl diphosphate + Protein-cysteine <=> S-Farnesyl protein + Diphosphate (R09844, EC 2.5.1.58). Catalysed by protein farnesyltransferase subunit beta: PLICBS_006145 (28884954); protein farnesyltransferase/geranylgeranyltransferase type-1 subunit alpha: PLICBS_009102 (28892936).
  S-Farnesyl protein => Protein C-terminal S-farnesyl-L-cysteine. S-Farnesyl protein + H2O <=> Protein C-terminal S-farnesyl-L-cysteine + Peptide (R09845, EC 3.4.24.84). Catalysed by STE24 endopeptidase: PLICBS_009134 (28888700).
  Protein C-terminal S-farnesyl-L-cysteine => Protein C-terminal S-farnesyl-L-cysteine methyl ester. S-Adenosyl-L-methionine + Protein C-terminal S-farnesyl-L-cysteine <=> S-Adenosyl-L-homocysteine + Protein C-terminal S-farnesyl-L-cysteine methyl ester (R04496, EC 2.1.1.100). Catalysed by protein-S-isoprenylcysteine O-methyltransferase: PLICBS_003116 (28887901).
  Farnesylcysteine => 2-trans,6-trans-Farnesal. Farnesylcysteine + Oxygen + H2O <=> 2-trans,6-trans-Farnesal + L-Cysteine + Hydrogen peroxide (R09562, EC 1.8.3.5, 1.8.3.6). Catalysed by prenylcysteine oxidase / farnesylcysteine lyase: PLICBS_005525 (28884257).
  Geranylgeranyl diphosphate => all-trans-Hexaprenyl diphosphate. Geranylgeranyl diphosphate + 2 Isopentenyl diphosphate <=> all-trans-Hexaprenyl diphosphate + 2 Diphosphate (R09246, EC 2.5.1.82). Catalysed by hexaprenyl diphosphate synthase: PLICBS_005461.

[Modules complete in this genome]
  C10-C20 isoprenoid biosynthesis, non-plant eukaryotes (M00367)
  C5 isoprenoid biosynthesis, mevalonate pathway (M00095)
